# Cell wall organisation > cutin and suberin > cuticular lipid formation > alkane-forming pathway > CER1-CER3 alkane-forming complex

Organism: Glycine max
Source: MapMan bin assignment (PLAZA 5.0)

Cell wall organisation > cutin and suberin > cuticular lipid formation > alkane-forming pathway > CER1-CER3 alkane-forming complex > aldehyde decarbonylase component CER1 (5):
Glyma.03G101800, LOC100790115, LOC100805835, LOC100818020, LOC100818557

Cell wall organisation > cutin and suberin > cuticular lipid formation > alkane-forming pathway > CER1-CER3 alkane-forming complex > aldehyde-generating component CER3 (2):
- LOC100813113 (very-long-chain aldehyde decarbonylase CER3)
- LOC100815846 (very-long-chain aldehyde decarbonylase CER3)

Cell wall organisation > cutin and suberin > cuticular lipid formation > alkane-forming pathway > CER1-CER3 alkane-forming complex > electron supply module (18):
- LOC100788796 (cytochrome b5)
- LOC100500537 (cytochrome b5 family protein)
- LOC100816447 (NADH--cytochrome b5 reductase 1)
- LOC100812559 (NADH--cytochrome b5 reductase 1)
- LOC100305929 (uncharacterized LOC100305929)
- LOC100306380 (uncharacterized LOC100306380)
- Glyma.04G044300
- LOC100785360 (cytochrome b5)
- LOC100305546 (cytochrome b5-like heme/steroid binding domain-containing protein)
- LOC100809584 (NADH--cytochrome b5 reductase 1)
- LOC100500069 (uncharacterized LOC100500069)
- LOC113001935 (cytochrome B5)
- LOC100306652 (putative cytochrome B5)
- LOC100500611 (cytochrome b5)
- LOC100805390 (NADH--cytochrome b5 reductase 1)
- CB5-A2 (cytochrome b5)
- LOC100784114 (NADH--cytochrome b5 reductase 1)
- LOC100798640 (cytochrome b5)

Identifier: 21.9.1.7.1
Parent bin: Cell wall organisation > cutin and suberin > cuticular lipid formation > alkane-forming pathway
Child terms with annotated genes: Cell wall organisation > cutin and suberin > cuticular lipid formation > alkane-forming pathway > CER1-CER3 alkane-forming complex > aldehyde decarbonylase component CER1 (5); Cell wall organisation > cutin and suberin > cuticular lipid formation > alkane-forming pathway > CER1-CER3 alkane-forming complex > aldehyde-generating component CER3 (2); Cell wall organisation > cutin and suberin > cuticular lipid formation > alkane-forming pathway > CER1-CER3 alkane-forming complex > electron supply module (18)
